Organism: Thermoanaerobacter thermohydrosulfuricus WC1. Proteins placed by automatic annotation (unreviewed entries).

Sub-pathway: (R)-pantoate from 3-methyl-2-oxobutanoate
Step 1 of 2: 3-methyl-2-oxobutanoate hydroxymethyltransferase (EC 2.1.2.11). Genes: panB (TthWC1_2185, M8CVG2)
  (6R)-5,10-methylene-5,6,7,8-tetrahydrofolate + 3-methyl-2-oxobutanoate + H2O = 2-dehydropantoate + (6S)-5,6,7,8-tetrahydrofolate [RHEA:11824]

Sub-pathway: beta-alanine from L-aspartate
Step 1 of 1: aspartate 1-decarboxylase (EC 4.1.1.11). Genes: panD (TthWC1_2187, M8CV91)
  L-aspartate + H(+) = beta-alanine + CO2 [RHEA:19497]

Sub-pathway: (R)-pantothenate from (R)-pantoate and beta-alanine
Step 1 of 1: pantoate--beta-alanine ligase (AMP-forming) (EC 6.3.2.1). Genes: panC (TthWC1_2186, M8CVF4)
  (R)-pantoate + beta-alanine + ATP = (R)-pantothenate + AMP + diphosphate + H(+) [RHEA:10912]

Pathway: (R)-pantothenate biosynthesis (cofactor biosynthesis) in Thermoanaerobacter thermohydrosulfuricus WC1.
